Organism: Chenopodium quinoa
Source: MapMan bin assignment (PLAZA 5.0)

Genes assigned to this bin (4):
- AUR62014325
- LOC110686785 (16.9 kDa class I heat shock protein 1-like)
- LOC110688229 (22.7 kDa class IV heat shock protein-like)
- LOC110709770 (22.0 kDa class IV heat shock protein-like)

MapMan bin: Protein homeostasis > protein quality control > smallHsp holdase chaperone activities > class-ER protein
Identifier: 19.1.8.12
Parent bin: Protein homeostasis > protein quality control > smallHsp holdase chaperone activities
